A KEGG organism pathway
Organism: Streptomyces violascens (Prokaryotes > Bacteria > Actinomycetota > Streptomyces)
Genes are placed on KEGG's reference pathway by orthology. The organism may not use every step.

[Reactions]
- Propanoyl-CoA <=> Propenoyl-CoA. Propanoyl-CoA + Oxygen <=> Propenoyl-CoA + Hydrogen peroxide (R12356, EC 1.3.3.6). Catalysed by acyl-CoA oxidase: HWN34_12285, HWN34_28885.
- Propenoyl-CoA <=> 3-Hydroxypropionyl-CoA. 3-Hydroxypropionyl-CoA <=> Propenoyl-CoA + H2O (R03045, EC 4.2.1.17). Catalysed by enoyl-CoA hydratase: HWN34_07585; 3-hydroxyacyl-CoA dehydrogenase / enoyl-CoA hydratase / 3-hydroxybutyryl-CoA epimerase: HWN34_02445.
- 3-Oxopropanoate => Acetyl-CoA. 3-Oxopropanoate + CoA + NAD+ <=> Acetyl-CoA + CO2 + NADH + H+ (R00705, EC 1.2.1.18, 1.2.1.27). Catalysed by malonate-semialdehyde dehydrogenase (acetylating) / methylmalonate-semialdehyde dehydrogenase: HWN34_21410.
- 3-Oxopropanoate => Acetyl-CoA. 3-Oxopropanoate + CoA + NADP+ <=> Acetyl-CoA + CO2 + NADPH + H+ (R00706, EC 1.2.1.18). Catalysed by malonate-semialdehyde dehydrogenase (acetylating) / methylmalonate-semialdehyde dehydrogenase: HWN34_21410.
- beta-Alanine <=> 3-Oxopropanoate. beta-Alanine + 2-Oxoglutarate <=> 3-Oxopropanoate + L-Glutamate (R00908, EC 2.6.1.19, 2.6.1.55). Catalysed by 4-aminobutyrate aminotransferase / (S)-3-amino-2-methylpropionate transaminase / 5-aminovalerate transaminase: gabT (HWN34_06520); taurine---2-oxoglutarate transaminase: HWN34_14260.
- beta-Alanine => Pantothenate. ATP + (R)-Pantoate + beta-Alanine <=> AMP + Diphosphate + Pantothenate (R02473, EC 6.3.2.1). Catalysed by pantoate--beta-alanine ligase: HWN34_17690.
- L-Aspartate => beta-Alanine. L-Aspartate <=> beta-Alanine + CO2 (R00489, EC 4.1.1.11, 4.1.1.15). Catalysed by aspartate 1-decarboxylase: HWN34_18875; glutamate decarboxylase: HWN34_01605, HWN34_23260.
- 5,6-Dihydrouracil <=> 3-Ureidopropionate. 5,6-Dihydrouracil + H2O <=> 3-Ureidopropionate (R02269, EC 3.5.2.2). Catalysed by dihydropyrimidinase: hydA (HWN34_03335).
- 3-Ureidopropionate <=> beta-Alanine. 3-Ureidopropionate + H2O <=> beta-Alanine + CO2 + Ammonia (R00905, EC 3.5.1.6). Catalysed by beta-ureidopropionase: HWN34_03340; beta-ureidopropionase / N-carbamoyl-L-amino-acid hydrolase: HWN34_10535.
- 3-Aminopropanal => beta-Alanine. 3-Aminopropanal + NAD+ + H2O <=> beta-Alanine + NADH + H+ (R00904, EC 1.2.1.3). Catalysed by aldehyde dehydrogenase (NAD+): HWN34_17415, HWN34_20255.
- 4-Aminobutyraldehyde => 4-Aminobutanoate. 4-Aminobutyraldehyde + NAD+ + H2O <=> 4-Aminobutanoate + NADH + H+ (R02549, EC 1.2.1.3). Catalysed by aldehyde dehydrogenase (NAD+): HWN34_17415, HWN34_20255.

[Compounds on the reference map, across all species]
Acetyl-CoA; L-Aspartate; Malonyl-CoA; beta-Alanine; Propanoyl-CoA; Uracil; L-Histidine; 3-Oxopropanoate; Spermidine; 4-Aminobutanoate; Malonate; Carnosine; 5,6-Dihydrouracil; 4-Aminobutyraldehyde; Spermine; Propynoate; Pantothenate; Propenoyl-CoA; 1,3-Diaminopropane; 3-Hydroxypropanoate; N-Acetyl-beta-alanine; beta-Alanyl-N(pi)-methyl-L-histidine; beta-Alanyl-CoA; 3-Ureidopropionate; D-4'-Phosphopantothenate; Quinolinate; beta-Alanyl-L-arginine; beta-Alanyl-L-lysine; 3-Aminopropanal; 3-Hydroxypropionyl-CoA; beta-Nitropropanoate; 3-Aminopropiononitrile

This pathway is beta-Alanine metabolism - Streptomyces violascens.
KEGG pathway svio00410
Class: Metabolism > Metabolism of other amino acids

[Related pathways]
- Fatty acid biosynthesis; Pyrimidine metabolism; Alanine, aspartate and glutamate metabolism; Arginine and proline metabolism; Cyanoamino acid metabolism; Propanoate metabolism; Pantothenate and CoA biosynthesis
